RBMY1F: predicted functional interactions
Reactome functional interaction network. Organism: Homo sapiens.

RBMY1F has a predicted functional interaction (classifier score) with RBMX (0.93), RBMY1A1 (0.96), RBMY1E (0.93).